Tricarboxylic acid cycle in Knoellia subterranea KCTC 19937

Class: Carbohydrate metabolism. Proteins placed by automatic annotation (unreviewed entries).

Sub-pathway: (S)-malate from fumarate
Step 1 of 1: fumarate hydratase (EC 4.2.1.2). Genes: fumC (N803_12235, A0A0A0JQF2)
  (S)-malate = fumarate + H2O [RHEA:12460]

Sub-pathway: isocitrate from oxaloacetate
Step 1 of 2: citrate synthase (unknown stereospecificity) (EC 2.3.3.16); citrate (Si)-synthase (EC 2.3.3.1). Genes: gltA (N803_03010, A0A0A0JTN0)
  oxaloacetate + acetyl-CoA + H2O = citrate + CoA + H(+) [RHEA:16845]
Step 2 of 2: aconitate hydratase (EC 4.2.1.3). Genes: N803_07250 (A0A0A0JR89)
  citrate = D-threo-isocitrate [RHEA:10336]

Sub-pathway: succinyl-CoA from 2-oxoglutarate (dehydrogenase route)
Step 1 of 1: dihydrolipoyllysine-residue succinyltransferase (EC 2.3.1.61); oxoglutarate dehydrogenase (succinyl-transferring) (EC 1.2.4.2). Genes: kgd (N803_02435, A0A0A0JRJ9)
  N(6)-[(R)-dihydrolipoyl]-L-lysyl-[protein] + succinyl-CoA = N(6)-[(R)-S(8)-succinyldihydrolipoyl]-L-lysyl-[protein] + CoA [RHEA:15213]
  N(6)-[(R)-lipoyl]-L-lysyl-[protein] + 2-oxoglutarate + H(+) = N(6)-[(R)-S(8)-succinyldihydrolipoyl]-L-lysyl-[protein] + CO2 [RHEA:12188]

Sub-pathway: succinate from succinyl-CoA (ligase route)
Step 1 of 1: succinate--CoA ligase (ADP-forming) (EC 6.2.1.5); succinate--CoA ligase (GDP-forming) (EC 6.2.1.4). Genes: sucC (N803_05385, A0A0A0JFZ6), sucD (N803_05390, A0A0A0JL63)
  succinate + ATP + CoA = succinyl-CoA + ADP + phosphate [RHEA:17661]
  GTP + succinate + CoA = succinyl-CoA + GDP + phosphate [RHEA:22120]

Not placed at a step:
Other members. Genes: N803_04180 (A0A0A0JHQ4)
